Organism: Eucalyptus grandis
Source: MapMan bin assignment (PLAZA 5.0)

Genes assigned to this bin (5):
- LOC104431158 (DNA-directed RNA polymerase V subunit 7-like)
- LOC104414578 (DNA-directed RNA polymerase subunit 7-like protein)
- LOC104423845 (DNA-directed RNA polymerase II subunit RPB7)
- Eucgr.L02850
- LOC104414628 (DNA-directed RNA polymerase V subunit 7)

MapMan bin: RNA biosynthesis > DNA-dependent RNA polymerase (Pol) complexes > Pol I-V shared regulatory components > subunit 7
Identifier: 15.1.6.5
Parent bin: RNA biosynthesis > DNA-dependent RNA polymerase (Pol) complexes > Pol I-V shared regulatory components
